A KEGG organism pathway
Organism: Lysinibacillus sphaericus (Prokaryotes > Bacteria > Bacilli > Lysinibacillus)
Derived from the reference map by orthology, which does not show that the pathway is active here.

## Reaction sequence 1 (genes listed for only part of it)
(1) Acetyl-CoA <=> Acetoacetyl-CoA. 2 Acetyl-CoA <=> CoA + Acetoacetyl-CoA (R00238, EC 2.3.1.9). Catalysed by acetyl-CoA C-acetyltransferase: Bsph_0971, Bsph_1701.
(2) Acetoacetyl-CoA + Acetyl-CoA => (S)-3-Hydroxy-3-methylglutaryl-CoA. Reaction R01978. No gene is listed for this step.
(3) (S)-3-Hydroxy-3-methylglutaryl-CoA => Acetoacetate + Acetyl-CoA. (S)-3-Hydroxy-3-methylglutaryl-CoA <=> Acetyl-CoA + Acetoacetate (R01360, EC 4.1.3.4). Catalysed by hydroxymethylglutaryl-CoA lyase: Bsph_0901.
(4) Acetoacetate <=> (R)-3-Hydroxybutanoate. (R)-3-Hydroxybutanoate + NAD+ <=> Acetoacetate + NADH + H+ (R01361, EC 1.1.1.30). Catalysed by 3-hydroxybutyrate dehydrogenase: Bsph_1310.
(5) From the product of step 3: Acetoacetate => Acetone. Reaction R01366. No gene is listed for this step.

## Further reactions
  Acetoacetate <=> Acetoacetyl-CoA. Succinyl-CoA + Acetoacetate <=> Succinate + Acetoacetyl-CoA (R00410, EC 2.8.3.5). Catalysed by 3-oxoacid CoA-transferase subunit A: Bsph_0799; 3-oxoacid CoA-transferase subunit B: Bsph_0800.
  Succinate <=> Fumarate. Quinone + Succinate <=> Hydroquinone + Fumarate (R02164, EC 1.3.5.1). Catalysed by succinate dehydrogenase flavoprotein subunit: Bsph_4053; succinate dehydrogenase iron-sulfur subunit: Bsph_4052; succinate dehydrogenase cytochrome b subunit: Bsph_4054.
  (R)-Malate <=> Pyruvate. (R)-Malate + NAD+ <=> Pyruvate + CO2 + NADH + H+ (R00215, EC 1.1.1.83). Catalysed by tartrate dehydrogenase/decarboxylase / D-malate dehydrogenase: Bsph_2213.
  Pyruvate => (S)-2-Acetolactate. (S)-2-Acetolactate + CO2 <=> 2 Pyruvate (R00226, EC 2.2.1.6). Catalysed by acetolactate synthase I/II/III large subunit: Bsph_3389, Bsph_4726; acetolactate synthase I/III small subunit: Bsph_3388.
  (R)-Acetoin <=> (R,R)-Butane-2,3-diol. (R,R)-Butane-2,3-diol + NAD+ <=> (R)-Acetoin + NADH + H+ (R02946, EC 1.1.1.4). Catalysed by (R,R)-butanediol dehydrogenase / meso-butanediol dehydrogenase / diacetyl reductase: Bsph_1818, Bsph_3678.
  Diacetyl => (R)-Acetoin. (R)-Acetoin + NAD+ <=> Diacetyl + NADH + H+ (R02855, EC 1.1.1.303). Catalysed by (R,R)-butanediol dehydrogenase / meso-butanediol dehydrogenase / diacetyl reductase: Bsph_1818, Bsph_3678.
  Pyruvate => Acetyl-CoA. 2 Reduced ferredoxin + Acetyl-CoA + CO2 + 2 H+ <=> 2 Oxidized ferredoxin + Pyruvate + CoA (R01196, EC 1.2.7.11). Catalysed by 2-oxoglutarate/2-oxoacid ferredoxin oxidoreductase subunit alpha: korA (Bsph_1641); 2-oxoglutarate/2-oxoacid ferredoxin oxidoreductase subunit beta: korB (Bsph_1642).
  Butanal => Butanoyl-CoA. Butanal + CoA + NAD+ <=> Butanoyl-CoA + NADH + H+ (R01172, EC 1.2.1.10). Catalysed by acetaldehyde dehydrogenase (acetylating): Bsph_2103.
  Butanoyl-CoA => Crotonoyl-CoA. Butanoyl-CoA + FAD <=> FADH2 + Crotonoyl-CoA (R01175, EC 1.3.8.1). Catalysed by butyryl-CoA dehydrogenase: Bsph_0974.
  Crotonoyl-CoA <=> (S)-3-Hydroxybutanoyl-CoA. (S)-3-Hydroxybutanoyl-CoA <=> Crotonoyl-CoA + H2O (R03026, EC 4.2.1.150). Catalysed by short-chain-enoyl-CoA hydratase: Bsph_0902.
  (S)-3-Hydroxybutanoyl-CoA <=> Acetoacetyl-CoA. (S)-3-Hydroxybutanoyl-CoA + NAD+ <=> Acetoacetyl-CoA + NADH + H+ (R01975, EC 1.1.1.35). Catalysed by 3-hydroxyacyl-CoA dehydrogenase: Bsph_0533.
  (S)-3-Hydroxybutanoyl-CoA <=> Acetoacetyl-CoA. (S)-3-Hydroxybutanoyl-CoA + NADP+ <=> Acetoacetyl-CoA + NADPH + H+ (R01976, EC 1.1.1.157). Catalysed by 3-hydroxybutyryl-CoA dehydrogenase: Bsph_0516, Bsph_0972.
  Succinyl-CoA <=> Succinate. Succinyl-CoA + Acetate <=> Acetyl-CoA + Succinate (R10343, EC 2.8.3.18). Catalysed by succinyl-CoA:acetate CoA-transferase: Bsph_0837, Bsph_4325.
  meso-2,3-Butanediol <=> (S)-Acetoin. meso-2,3-Butanediol + NAD+ <=> (S)-Acetoin + NADH + H+ (R10504, EC 1.1.1.-). Catalysed by (R,R)-butanediol dehydrogenase / meso-butanediol dehydrogenase / diacetyl reductase: Bsph_1818, Bsph_3678.

Name of this pathway: Butanoate metabolism - Lysinibacillus sphaericus
KEGG pathway lsp00650
Class: Metabolism > Carbohydrate metabolism
